S-adenosyl-L-methionine biosynthesis in Cotesia chilonis

Class: Amino-acid biosynthesis. Proteins placed by automatic annotation (unreviewed entries).

Sub-pathway: S-adenosyl-L-methionine from L-methionine
Step 1 of 1: methionine adenosyltransferase (EC 2.5.1.6). Genes: A0A411G660
  L-methionine + ATP + H2O = S-adenosyl-L-methionine + phosphate + diphosphate [RHEA:21080]
